External stimuli response > drought > stomatal closure signalling
Spirodela polyrhiza, MapMan bin assignment (PLAZA 5.0)

Identifier: 26.5.1
Parent bin: External stimuli response > drought
Child terms with annotated genes: External stimuli response > drought > stomatal closure signalling > histone methylase (CAU1/PRMT5) (1); External stimuli response > drought > stomatal closure signalling > calcium sensor (CAS) (1)

External stimuli response > drought > stomatal closure signalling > histone methylase (CAU1/PRMT5) (1):
Spipo12G0066100

External stimuli response > drought > stomatal closure signalling > calcium sensor (CAS) (1):
Spipo12G0012500
